One subsystem of EMBL GEMs Hymenobacter glacialis CCM 8648, a genome-scale metabolic model of Hymenobacter glacialis CCM 8648: 48 reactions and 23 genes.
The model file names no subsystems; reactions are grouped by the subsystem or pathway that their identifiers have in BiGG, VMH, KEGG or MetaCyc, so a group may be only a fragment of its pathway.

reaction | equation | compartment | EC | gene rule | PMID
Acetyl-CoA C-acetyltransferase | 2 Acetyl-CoA <-> Acetoacetyl-CoA + CoA | cytosol | 2.3.1.9 | WP_070733764.1 or WP_083321174.1 | -
3-hydroxyacyl-CoA dehydrogenase (acetoacetyl-CoA) | Acetoacetyl-CoA + H+ + NADH <-> (S)-3-Hydroxybutanoyl-CoA + NAD+ | cytosol | 1.1.1.35 | WP_070733526.1 | -
3-hydroxyacyl-CoA dehydratase (3-hydroxybutanoyl-CoA) | (S)-3-Hydroxybutanoyl-CoA <-> Crotonoyl-CoA + H2O | cytosol | 4.2.1.55 | WP_070732410.1 or WP_070733857.1 | -
Acyl-CoA dehydrogenase (butanoyl-CoA) | Butanoyl-CoA + FAD <-> Crotonoyl-CoA + FADH2 | cytosol | 1.3.99.3 | WP_070736498.1 | -
3-hydroxyacyl-CoA dehydrogenase (acetoacetyl-CoA) | (S)-3-Hydroxybutanoyl-CoA + NAD+ -> Acetoacetyl-CoA + H+ + NADH | cytosol | 1.1.1.35 | WP_083320839.1 | -
Acetyl-CoA C-acyltransferase (butanoyl-CoA) (r) | Acetyl-CoA + Butanoyl-CoA <-> 3-Oxohexanoyl-CoA + CoA | cytosol | 2.3.1.9 | WP_070733057.1 | -
3-hydroxyacyl-CoA dehydrogenase (3-oxohexanoyl-CoA) | 3-Oxohexanoyl-CoA + H+ + NADH <-> (S)-3-Hydroxyhexanoyl-CoA + NAD+ | cytosol | 1.1.1.35 | WP_070733059.1 or WP_070733526.1 | -
3-hydroxyacyl-CoA dehydratase (3-hydroxyhexanoyl-CoA) | (S)-3-Hydroxyhexanoyl-CoA <-> H2O + Trans-Hex-2-enoyl-CoA | cytosol | 4.2.1.74 | WP_070732410.1 or WP_070733857.1 | -
Acyl-CoA dehydrogenase (hexanoyl-CoA) | FAD + Hexanoyl-CoA (n-C6:0CoA) <-> FADH2 + Trans-Hex-2-enoyl-CoA | cytosol | 1.3.99.3 | WP_070736498.1 | -
3-hydroxyacyl-CoA dehydrogenase (3-oxohexanoyl-CoA) | (S)-3-Hydroxyhexanoyl-CoA + NAD+ -> 3-Oxohexanoyl-CoA + H+ + NADH | cytosol | 1.1.1.35 | WP_083320839.1 | -
Acetyl-CoA C-acyltransferase (hexanoyl-CoA) (r) | Acetyl-CoA + Hexanoyl-CoA (n-C6:0CoA) <-> 3-Oxooctanoyl-CoA + CoA | cytosol | 2.3.1.9 | WP_070733057.1 | -
3-hydroxyacyl-CoA dehydrogenase (3-oxooctanoyl-CoA) | 3-Oxooctanoyl-CoA + H+ + NADH <-> (S)-3-Hydroxyoctanoyl-CoA + NAD+ | cytosol | 1.1.1.35 | WP_070733059.1 or WP_070733526.1 | -
3-hydroxyacyl-CoA dehydratase (3-hydroxyoctanoyl-CoA) | (S)-3-Hydroxyoctanoyl-CoA <-> H2O + Trans-Oct-2-enoyl-CoA | cytosol | 4.2.1.74 | WP_070732410.1 or WP_070733857.1 | -
Acyl-CoA dehydrogenase (octanoyl-CoA) | FAD + Octanoyl-CoA (n-C8:0CoA) <-> FADH2 + Trans-Oct-2-enoyl-CoA | cytosol | 1.3.99.3 | - | -
3-hydroxyacyl-CoA dehydrogenase (3-oxooctanoyl-CoA) | (S)-3-Hydroxyoctanoyl-CoA + NAD+ -> 3-Oxooctanoyl-CoA + H+ + NADH | cytosol | 1.1.1.35 | WP_083320839.1 | -
Acetyl-CoA C-acyltransferase (octanoyl-CoA) (r) | Acetyl-CoA + Octanoyl-CoA (n-C8:0CoA) <-> 3-Oxodecanoyl-CoA + CoA | cytosol | 2.3.1.9 | WP_070733057.1 | -
3-hydroxyacyl-CoA dehydrogenase (3-oxodecanoyl-CoA) | 3-Oxodecanoyl-CoA + H+ + NADH <-> (S)-3-Hydroxydecanoyl-CoA + NAD+ | cytosol | 1.1.1.35 | WP_070733059.1 or WP_070733526.1 | -
3-hydroxyacyl-CoA dehydratase (3-hydroxydecanoyl-CoA) | (S)-3-Hydroxydecanoyl-CoA <-> Trans-Dec-2-enoyl-CoA + H2O | cytosol | 4.2.1.74 | WP_070732410.1 or WP_070733857.1 | -
Acyl-CoA dehydrogenase (decanoyl-CoA) | Decanoyl-CoA (n-C10:0CoA) + FAD <-> Trans-Dec-2-enoyl-CoA + FADH2 | cytosol | 1.3.99.3 | - | -
3-hydroxyacyl-CoA dehydrogenase (3-oxodecanoyl-CoA) | (S)-3-Hydroxydecanoyl-CoA + NAD+ -> 3-Oxodecanoyl-CoA + H+ + NADH | cytosol | 1.1.1.35 | WP_083320839.1 | -
Acetyl-CoA C-acyltransferase (tetradecanoyl-CoA) (r) | Acetyl-CoA + Tetradecanoyl-CoA (n-C14:0CoA) <-> 3-Oxohexadecanoyl-CoA + CoA | cytosol | 2.3.1.9 | WP_070733057.1 | -
3-hydroxyacyl-CoA dehydrogenase (3-oxohexadecanoyl-CoA) | 3-Oxohexadecanoyl-CoA + H+ + NADH <-> (S)-3-Hydroxyhexadecanoyl-CoA + NAD+ | cytosol | 1.1.1.35 | WP_070733059.1 or WP_070733526.1 | -
3-hydroxyacyl-CoA dehydratase (3-hydroxyhexadecanoyl-CoA) | (S)-3-Hydroxyhexadecanoyl-CoA <-> H2O + Trans-Hexadec-2-enoyl-CoA | cytosol | 4.2.1.74 | WP_070732410.1 or WP_070733857.1 | -
3-cis-2-trans-enoyl-CoA isomerase | Hexadecenoyl-CoA (n-C16:1CoA) <-> Trans-Hexadec-2-enoyl-CoA | cytosol | 5.3.3.8 | WP_070732410.1 or WP_083320839.1 | -
3-hydroxyacyl-CoA dehydrogenase (3-oxohexadecanoyl-CoA) | (S)-3-Hydroxyhexadecanoyl-CoA + NAD+ -> 3-Oxohexadecanoyl-CoA + H+ + NADH | cytosol | 1.1.1.35 | WP_083320839.1 | -
Acetyl-CoA carboxylase | Acetyl-CoA + ATP + Bicarbonate -> ADP + H+ + Malonyl-CoA + Phosphate | cytosol | 6.4.1.2 | (WP_070733970.1 and WP_070735589.1) or (WP_070731893.1 and WP_070733378.1 and WP_070733382.1 and WP_070733672.1) | -
Malonyl-CoA-ACP transacylase | Acyl carrier protein + Malonyl-CoA <-> CoA + Malonyl-[acyl-carrier protein] | cytosol | 2.3.1.86 | WP_083320688.1 or (WP_035564218.1 and WP_083320688.1) | -
Beta-ketoacyl-ACP synthase | Acetyl-ACP + H+ + Malonyl-[acyl-carrier protein] -> Acyl carrier protein + Acetoacetyl-ACP + CO2 | cytosol | 2.3.1.86 | WP_070733384.1 or WP_070734062.1 or WP_070735336.1 | -
Acetyl-CoA ACP transacylase | Acyl carrier protein + Acetyl-CoA <-> Acetyl-ACP + CoA | cytosol | 2.3.1.86 | WP_070733384.1 or WP_070734062.1 or WP_070735336.1 or WP_094122932.1 or (WP_035564218.1 and WP_070734062.1) or (WP_035564218.1 and WP_094122932.1) | -
Beta-ketoacyl-ACP synthase (2) | Acetyl-CoA + H+ + Malonyl-[acyl-carrier protein] -> Acetoacetyl-ACP + CO2 + CoA | cytosol | 2.3.1.180 | WP_070733384.1 or WP_070734062.1 or WP_070735336.1 or WP_094122932.1 | -
3-hydroxy-myristoyl-ACP synthesis | Dodecanoyl-ACP (n-C12:0ACP) + 2 H+ + Malonyl-[acyl-carrier protein] + NADPH -> (R)-3-Hydroxytetradecanoyl-[acyl-carrier protein] + Acyl carrier protein + CO2 + NADP+ | cytosol | - | WP_070734826.1 and WP_070735336.1 | -
Malonyl-ACP decarboxylase | H+ + Malonyl-[acyl-carrier protein] -> Acetyl-ACP + CO2 | cytosol | 4.1.1.87 | WP_070733384.1 or WP_070734062.1 or WP_070735336.1 | -
Acyl-CoA dehydrogenase (dodecanoyl-CoA) | Dodecanoyl-CoA (n-C12:0CoA) + FAD -> Trans-Dodec-2-enoyl-CoA + FADH2 | cytosol | 1.3.99.3 | - | -
3-hydroxyacyl-CoA dehydratase (3-hydroxydodecanoyl-CoA) | (S)-3-Hydroxydodecanoyl-CoA <-> Trans-Dodec-2-enoyl-CoA + H2O | cytosol | 4.2.1.74 | WP_070732410.1 or WP_070733857.1 | -
Acyl-CoA dehydrogenase (tetradecanoyl-CoA) | FAD + Tetradecanoyl-CoA (n-C14:0CoA) <-> FADH2 + Trans-Tetradec-2-enoyl-CoA | cytosol | 1.3.99.3 | - | -
3-cis-2-trans-enoyl-CoA isomerase | Tetradecenoyl-CoA (n-C14:1CoA) <-> Trans-Tetradec-2-enoyl-CoA | cytosol | 5.3.3.8 | WP_070732410.1 or WP_083320839.1 | -
3-hydroxyacyl-CoA dehydratase (3-hydroxytetradecanoyl-CoA) | (S)-3-Hydroxytetradecanoyl-CoA <-> H2O + Trans-Tetradec-2-enoyl-CoA | cytosol | 4.2.1.74 | WP_070732410.1 or WP_070733857.1 | -
Acyl-CoA dehydrogenase (octadecanoyl-CoA) | FAD + Stearoyl-CoA (n-C18:0CoA) <-> FADH2 + Trans-Octadec-2-enoyl-CoA | cytosol | - | - | -
3-cis-2-trans-enoyl-CoA isomerase | Octadecenoyl-CoA (n-C18:1CoA) <-> Trans-Octadec-2-enoyl-CoA | cytosol | 5.3.3.8 | WP_070732410.1 or WP_083320839.1 | -
3-hydroxyacyl-CoA dehydratase (3-hydroxyoctadecanoyl-CoA) | (S)-3-Hydroxyoctadecanoyl-CoA <-> H2O + Trans-Octadec-2-enoyl-CoA | cytosol | 4.2.1.134 | WP_070732410.1 | -
CDP-Diacylglycerol pyrophostatase (Ecoli) | H2O + 0.02 CDPdiacylglycerol (E coli) -> CMP + 2 H+ + 0.02 Phosphatidate (E.coli) | cytosol | - | - | -
CDP-Diacylglycerol synthetase (Ecoli) | CTP + H+ + 0.02 Phosphatidate (E.coli) <-> Diphosphate + 0.02 CDPdiacylglycerol (E coli) | cytosol | - | WP_083320697.1 | -
3-hydroxyacyl-CoA dehydrogenase (3-oxododecanoyl-CoA) | 3-Oxododecanoyl-CoA + H+ + NADH <-> (S)-3-Hydroxydodecanoyl-CoA + NAD+ | cytosol | 1.1.1.35 | WP_070733059.1 or WP_070733526.1 | -
3-hydroxyacyl-CoA dehydrogenase (3-oxododecanoyl-CoA) | (S)-3-Hydroxydodecanoyl-CoA + NAD+ -> 3-Oxododecanoyl-CoA + H+ + NADH | cytosol | 1.1.1.35 | WP_083320839.1 | -
3-hydroxyacyl-CoA dehydrogenase (3-oxotetradecanoyl-CoA) | 3-Oxotetradecanoyl-CoA + H+ + NADH <-> (S)-3-Hydroxytetradecanoyl-CoA + NAD+ | cytosol | 1.1.1.35 | WP_070733059.1 or WP_070733526.1 | -
3-hydroxyacyl-CoA dehydrogenase (3-oxotetradecanoyl-CoA) | (S)-3-Hydroxytetradecanoyl-CoA + NAD+ -> 3-Oxotetradecanoyl-CoA + H+ + NADH | cytosol | 1.1.1.35 | WP_083320839.1 | -
3-hydroxyacyl-CoA dehydrogenase (3-oxooctadecanoyl-CoA), peroxisomal | 3-Oxooctadecanoyl-CoA + H+ + NADH <-> (S)-3-Hydroxyoctadecanoyl-CoA + NAD+ | cytosol | 1.1.1.35 | WP_070733526.1 | -
3-hydroxyacyl-CoA dehydrogenase (3-oxooctadecanoyl-CoA) | (S)-3-Hydroxyoctadecanoyl-CoA + NAD+ -> 3-Oxooctadecanoyl-CoA + H+ + NADH | cytosol | 1.1.1.35 | WP_083320839.1 | -

Subsystem: Membrane Lipid Metabolism